S-adenosyl-L-methionine biosynthesis in Acidilobus saccharovorans 345-15

Class: Amino-acid biosynthesis. Proteins placed by automatic annotation (unreviewed entries).

Sub-pathway: S-adenosyl-L-methionine from L-methionine
Step 1 of 1: methionine adenosyltransferase (EC 2.5.1.6). Genes: mat (ASAC_1161, D9Q2M8)
  L-methionine + ATP + H2O = S-adenosyl-L-methionine + phosphate + diphosphate [RHEA:21080]
